A KEGG organism pathway
Organism: Antechinus flavipes (yellow-footed antechinus) (Eukaryotes > Animals > Mammals > other Metatheria)
Projected from a reference pathway through KEGG orthologs, so not all of it need apply to this organism.

[Interactions and regulation (reference wiring, genes placed by orthology)]
  TP53 indirectly activates SCO2.
  SIRT6 inhibits MYC and HIF1A.
  KIT group (KIT, MET, RET, EGFR, ERBB2, NTRK1, NTRK3, PDGFRA, PDGFRB, FGFR1, FGFR2, FGFR3, FLT3) indirectly activates HRAS group (HRAS, KRAS, NRAS, 127537819 [KRAS], 127537860 [KRAS], 127538037 [KRAS], 127538119 [KRAS], 127538128 [KRAS], 127538787 [KRAS], 127538953 [KRAS], 127539191 [KRAS], 127539349 [KRAS], 127539435 [KRAS], 127539441 [KRAS], 127541495 [KRAS], 127564364 [KRAS], 127564665 [KRAS], 127564858 [KRAS], 127564890 [KRAS], 127564892 [KRAS], 127538788 [NRAS], 127538790 [NRAS], 127538791 [NRAS], 127538792 [NRAS], 127538794 [NRAS], 127541494 [NRAS]).
  HRAS group activates RAF1.
  RAF1 activates MAP2K1/MAP2K2 by phosphorylation.
  MAP2K1/MAP2K2 activates MAPK1/MAPK3 by phosphorylation.
  MAPK1/MAPK3 activates MYC by phosphorylation.
  MYC induces expression of GLS/GLS2, SLC1A5, SLC2A2, SLC2A1, HK3 group (HK3, HK1, HKDC1, 127548201 [HK]), PGAM1, PKM and LDHA group (LDHA, LDHB, 127538096 [LDH], 127540293 [LDH], 127540665 [LDH]).
  TP53 has lost its interaction with SCO2.
  TP53 has lost its interaction with G6PD and SLC2A1/SLC2A2.
  SIRT6 has lost its interaction with MYC and HIF1A.
  HIF1A induces expression of SLC2A1, HK3 group, PGAM1, LDHA group, PKM, PFKM/PFKP/PFKL and PDK1.
  EGFR indirectly activates PIK3CA group (PIK3CA, PIK3CB, PIK3CD, PIK3R2, PIK3R1, PIK3R3).
  PIK3CA group indirectly activates AKT1/AKT2/AKT3.
  AKT1/AKT2/AKT3 indirectly activates MTOR.
  MTOR indirectly activates HIF1A and SLC7A5.
  ERBB2 indirectly activates PIK3CA group.
  MET indirectly activates PIK3CA group.
  TP53 has lost its interaction with TIGAR/127542154 [TIGAR] and PTEN.
  PDK1 inhibits PDHA1/PDHB/127562789 [PDHA].

[Genes]
  127538096: L-lactate dehydrogenase A chain [K00016; EC 1.1.1.27]
  LDHA (127539849): L-lactate dehydrogenase A chain [K00016; EC 1.1.1.27]
  127540293: L-lactate dehydrogenase A chain-like [K00016; EC 1.1.1.27]
  127540665: L-lactate dehydrogenase A chain-like [K00016; EC 1.1.1.27]
  LDHB (127564229): L-lactate dehydrogenase B chain [K00016; EC 1.1.1.27]
  IDH2 (127551400): isocitrate dehydrogenase [NADP], mitochondrial [K00031; EC 1.1.1.42]
  IDH1 (127553164): isocitrate dehydrogenase [NADP] cytoplasmic [K00031; EC 1.1.1.42]
  127559976: isocitrate dehydrogenase [NADP], mitochondrial [K00031; EC 1.1.1.42]
  G6PD (127542291): glucose-6-phosphate 1-dehydrogenase [K00036; EC 1.1.1.49, 1.1.1.363]
  PDHA1 (127553984): pyruvate dehydrogenase E1 component subunit alpha, somatic form, mitochondrial isoform X1 [K00161; EC 1.2.4.1]
  127562789: pyruvate dehydrogenase E1 component subunit alpha, mitochondrial-like [K00161; EC 1.2.4.1]
  PDHB (127550698): pyruvate dehydrogenase E1 component subunit beta, mitochondrial [K00162; EC 1.2.4.1]
  127548201: hexokinase-2 isoform X1 [K00844; EC 2.7.1.1]
  HK3 (127550266): hexokinase-3 [K00844; EC 2.7.1.1]
  HK1 (127552092): hexokinase-1 isoform X1 [K00844; EC 2.7.1.1]
  HKDC1 (127552093): hexokinase HKDC1 [K00844; EC 2.7.1.1]
  PFKM (127537829): ATP-dependent 6-phosphofructokinase, muscle type [K00850; EC 2.7.1.11]
  PFKP (127538403): ATP-dependent 6-phosphofructokinase, platelet type isoform X1 [K00850; EC 2.7.1.11]
  PFKL (127562454): ATP-dependent 6-phosphofructokinase, liver type [K00850; EC 2.7.1.11]
  PKM (127551836): pyruvate kinase PKM isoform X1 [K00873; EC 2.7.1.40]
  PIK3CA (127552891): phosphatidylinositol 4,5-bisphosphate 3-kinase catalytic subunit alpha isoform isoform X1 [K00922; EC 2.7.1.153]
  PIK3CB (127554245): phosphatidylinositol 4,5-bisphosphate 3-kinase catalytic subunit beta isoform [K00922; EC 2.7.1.153]
  PIK3CD (127555896): phosphatidylinositol 4,5-bisphosphate 3-kinase catalytic subunit delta isoform [K00922; EC 2.7.1.153]
  PTEN (127552159): phosphatidylinositol-3,4,5-trisphosphate 3-phosphatase and dual-specificity protein phosphatase PTEN [K01110; EC 3.1.3.16, 3.1.3.48, 3.1.3.67]
  GLS (127554460): glutaminase kidney isoform, mitochondrial isoform X1 [K01425; EC 3.5.1.2]
  GLS2 (127564576): glutaminase liver isoform, mitochondrial isoform X1 [K01425; EC 3.5.1.2]
  PGAM1 (127551749): phosphoglycerate mutase 1 [K01834; EC 5.4.2.11]
  PIK3R2 (127545225): phosphatidylinositol 3-kinase regulatory subunit beta [K02649]
  PIK3R1 (127558297): phosphatidylinositol 3-kinase regulatory subunit alpha isoform X1 [K02649]
  PIK3R3 (127563398): phosphatidylinositol 3-kinase regulatory subunit gamma isoform X1 [K02649]
  HRAS (127540068): GTPase HRas [K02833]
  NTRK1 (127559757): high affinity nerve growth factor receptor [K03176; EC 2.7.10.1]
  EGFR (127553324): epidermal growth factor receptor [K04361; EC 2.7.10.1]
  FGFR1 (127548241): fibroblast growth factor receptor 1 isoform X1 [K04362; EC 2.7.10.1]
  PDGFRA (127539873): platelet-derived growth factor receptor alpha [K04363; EC 2.7.10.1]
  RAF1 (127552087): RAF proto-oncogene serine/threonine-protein kinase isoform X1 [K04366; EC 2.7.11.1]
  MAP2K1 (127551242): dual specificity mitogen-activated protein kinase kinase 1 [K04368; EC 2.7.12.2]
  MAP2K2 (127544950): dual specificity mitogen-activated protein kinase kinase 2 [K04369; EC 2.7.12.2]
  MAPK1 (127545795): mitogen-activated protein kinase 1 isoform X1 [K04371; EC 2.7.11.24]
  MAPK3 (127556083): mitogen-activated protein kinase 3 [K04371; EC 2.7.11.24]
  MYC (127544452): myc proto-oncogene protein [K04377]
  TP53 (127560870): cellular tumor antigen p53 isoform X1 [K04451]
  AKT1 (127549861): RAC-alpha serine/threonine-protein kinase [K04456; EC 2.7.11.1]
  AKT2 (127556193): RAC-beta serine/threonine-protein kinase [K04456; EC 2.7.11.1]
  AKT3 (127559596): RAC-gamma serine/threonine-protein kinase isoform X1 [K04456; EC 2.7.11.1]
  ERBB2 (127560210): receptor tyrosine-protein kinase erbB-2 [K05083; EC 2.7.10.1]
  PDGFRB (127550081): platelet-derived growth factor receptor beta [K05089; EC 2.7.10.1]
  KIT (127539887): mast/stem cell growth factor receptor Kit isoform X1 [K05091; EC 2.7.10.1]
  FLT3 (127554719): LOW QUALITY PROTEIN: receptor-type tyrosine-protein kinase FLT3 [K05092; EC 2.7.10.1]
  FGFR2 (127551650): fibroblast growth factor receptor 2 isoform X1 [K05093; EC 2.7.10.1]
  FGFR3 (127541109): fibroblast growth factor receptor 3 isoform X1 [K05094; EC 2.7.10.1]
  MET (127538921): hepatocyte growth factor receptor [K05099; EC 2.7.10.1]
  NTRK3 (127551373): NT-3 growth factor receptor isoform X1 [K05101; EC 2.7.10.1]
  RET (127551860): proto-oncogene tyrosine-protein kinase receptor Ret [K05126; EC 2.7.10.1]
  SLC1A5 (127556264): solute carrier family 1 (neutral amino acid transporter), member 5 [K05616]
  MTOR (127555875): serine/threonine-protein kinase mTOR [K07203; EC 2.7.11.1]
  SLC2A1 (127555557): MFS transporter, SP family, solute carrier family 2 (facilitated glucose transporter), member 1 [K07299]
  SLC2A2 (127552868): MFS transporter, SP family, solute carrier family 2 (facilitated glucose transporter), member 2 [K07593]
  127537819: GTPase NRas-like [K07827]
  127537860: GTPase NRas-like [K07827]
  127538037: ras-like protein [K07827]
  127538119: ras-like protein [K07827]
  127538128: LOW QUALITY PROTEIN: ras-like protein [K07827]
  127538787: ras-like protein [K07827]
  127538953: ras-like protein [K07827]
  127539191: ras-like protein [K07827]
  127539349: GTPase NRas-like [K07827]
  127539435: ras-like protein [K07827]
  127539441: ras protein let-60-like [K07827]
  127541495: ras-like protein [K07827]
  127564364: ras-like protein [K07827]
  127564665: ras-like protein [K07827]
  KRAS (127564806): GTPase KRas isoform X1 [K07827]
  127564858: GTPase KRas-like [K07827]
  127564890: ras-like protein [K07827]
  127564892: GTPase NRas-like [K07827]
  127538788: GTPase NRas-like [K07828]
  127538790: GTPase NRas-like [K07828]
  127538791: GTPase NRas-like [K07828]
  127538792: GTPase NRas-like [K07828]
  127538794: GTPase NRas-like [K07828]
  127541494: ras-like protein [K07828]
  NRAS (127559280): GTPase NRas [K07828]
  SLC16A3 (127560593): MFS transporter, MCT family, solute carrier family 16 (monocarboxylic acid transporters), member 3 [K08180]
  HIF1A (127549601): hypoxia-inducible factor 1-alpha [K08268]
  SIRT3 (127541155): NAD-dependent protein deacetylase sirtuin 3 [K11413; EC 2.3.1.286]
  SIRT6 (127544949): NAD-dependent protein deacetylase sirtuin 6 [K11416; EC 2.3.1.286]
  PDK1 (127557779): pyruvate dehydrogenase (acetyl-transferring) kinase isozyme 1, mitochondrial [K12077; EC 2.7.11.2]
  GCK (127548834): hexokinase-4 [K12407; EC 2.7.1.2]
  SLC7A5 (127547810): large neutral amino acids transporter small subunit 1 [K13780]
  127542154: fructose-2,6-bisphosphatase TIGAR-like [K14634; EC 3.1.3.46]
  TIGAR (127564295): fructose-2,6-bisphosphatase TIGAR [K14634; EC 3.1.3.46]
  SCO2 (127538819): protein SCO2 [K23755]

This pathway is Central carbon metabolism in cancer - Antechinus flavipes (yellow-footed antechinus).
KEGG pathway afz05230
Class: Human Diseases > Cancer: overview
